Organism: Marchantia polymorpha
Source: MapMan bin assignment (PLAZA 5.0)

Biosynthesis (8):
Mapoly0001s0176 Mapoly0045s0145 Mapoly0042s0120 Mapoly0033s0138 Mapoly0045s0137 Mapoly0112s0054 Mapoly0014s0149 Mapoly0068s0056

Modification and degradation (9):
Mapoly0089s0032, Mapoly0106s0041, Mapoly0023s0086, Mapoly0051s0113, Mapoly0015s0087, Mapoly0113s0014, Mapoly0124s0035, Mapoly0071s0042, Mapoly0069s0044

MapMan bin: Cell wall organisation > pectin > rhamnogalacturonan I
Identifier: 21.3.2
Parent bin: Cell wall organisation > pectin
Child terms with annotated genes: Cell wall organisation > pectin > rhamnogalacturonan I > biosynthesis (8); Cell wall organisation > pectin > rhamnogalacturonan I > modification and degradation (9)
